L-valine biosynthesis in Candidatus Aramenus sulfurataquae

Class: Amino-acid biosynthesis. Proteins placed by automatic annotation (unreviewed entries).

Sub-pathway: L-valine from pyruvate
Step 1 of 4: acetolactate synthase (EC 2.2.1.6). Genes: ASUL_00160 (W7KKW7)
  2 pyruvate + H(+) = (2S)-2-acetolactate + CO2 [RHEA:25249]
Step 2 of 4: ketol-acid reductoisomerase (NADP(+)) (EC 1.1.1.86); ketol-acid reductoisomerase [NAD(P)(+)] (EC 1.1.1.383); ketol-acid reductoisomerase (NAD(+)) (EC 1.1.1.382). Genes: ilvC (ASUL_00150, W7KPI1)
  (2R)-2,3-dihydroxy-3-methylbutanoate + NADP(+) = (2S)-2-acetolactate + NADPH + H(+) [RHEA:22068]
  (2R,3R)-2,3-dihydroxy-3-methylpentanoate + NADP(+) = (S)-2-ethyl-2-hydroxy-3-oxobutanoate + NADPH + H(+) [RHEA:13493]
  (2R)-2,3-dihydroxy-3-methylbutanoate + NAD(+) = (2S)-2-acetolactate + NADH + H(+) [RHEA:30627]
Step 3 of 4: dihydroxy-acid dehydratase (EC 4.2.1.9). Genes: ilvD (ASUL_03554, W7KW77)
  (2R,3R)-2,3-dihydroxy-3-methylpentanoate = (S)-3-methyl-2-oxopentanoate + H2O [RHEA:27694]
  (2R)-2,3-dihydroxy-3-methylbutanoate = 3-methyl-2-oxobutanoate + H2O [RHEA:24809]
